Serratia marcescens EL1
=======================

Carbohydrate-active enzymes of this genome, by CAZy family (locus or protein name [GenBank protein]).
Taxonomy ID: 615
Lineage: cellular organisms; Bacteria; Pseudomonadati; Pseudomonadota; Gammaproteobacteria; Enterobacterales; Yersiniaceae; Serratia
Glycoside Hydrolases (GH) in 48 proteins; GlycosylTransferases (GT) in 46 proteins; Carbohydrate Esterases (CE) in 3 proteins; Auxiliary Activitys (AA) in 1 proteins; Carbohydrate-Binding Modules (CBM) in 11 proteins

GH1
  C7M66_15735 [AXX20557.1]
  C7M66_03070 [AXX18209.1]
  C7M66_17780 [AXX20915.1]
  C7M66_19195 [AXX21181.1]
GH2
  C7M66_06610 (LacZ) [AXX18877.1]
  C7M66_00520 [AXX17739.1]
GH3
  C7M66_02060 [AXX18026.1]
  C7M66_24865 [AXX22227.1]
  C7M66_21895 [AXX21675.1]
GH4
  C7M66_00730 [AXX17777.1]
  C7M66_13550 [AXX20153.1]
GH8
  C7M66_15860 [AXX22382.1]
GH13
  C7M66_15285 [AXX20476.1]
  C7M66_17585 (TreC) [AXX20878.1]
  C7M66_21990 [AXX21694.1]
GH18
  C7M66_15795 [AXX20565.1]
  C7M66_04200 [AXX18426.1]
GH18+CBM12
  C7M66_21055 [AXX21520.1]
GH18+CBM5
  C7M66_08515 [AXX19222.1]
GH19
  C7M66_24325 [AXX22125.1]
GH20
  C7M66_17605 [AXX20882.1]
  C7M66_21100 [AXX21529.1]
GH23
  C7M66_11425 [AXX19760.1]
  C7M66_00315 [AXX17700.1]
  C7M66_11610 [AXX19790.1]
  C7M66_18425 [AXX22406.1]
  C7M66_09365 [AXX19383.1]
  C7M66_01370 [AXX17898.1]
GH23+CBM50+CBM50
  C7M66_19435 [AXX22419.1]
GH24
  C7M66_19325 [AXX21200.1]
  C7M66_00225 [AXX17682.1]
  C7M66_11925 [AXX19850.1]
GH31
  C7M66_09110 [AXX19335.1]
GH32
  C7M66_11555 [AXX22350.1]
  C7M66_01090 [AXX17845.1]
GH63
  C7M66_00505 [AXX17736.1]
GH73
  C7M66_05305 (FlgJ) [AXX18637.1]
GH77
  C7M66_13760 [AXX20193.1]
GH102
  C7M66_10250 [AXX19542.1]
GH103
  C7M66_04345 [AXX18455.1]
  C7M66_08095 [AXX19150.1]
GH123
  C7M66_03350 [AXX18264.1]
GH186
  C7M66_24580 (MdoG) [AXX22173.1]
GHnc
  C7M66_24790 (MltG) [AXX22212.1]
GT1
  C7M66_18585 [AXX21067.1]
GT2
  C7M66_14720 [AXX20370.1]
  C7M66_04635 [AXX18509.1]
  C7M66_08110 [AXX19153.1]
  C7M66_15850 (BcsA) [AXX20576.1]
  C7M66_04960 [AXX18570.1]
  C7M66_14680 [AXX20362.1]
  C7M66_01475 [AXX17919.1]
  C7M66_24585 [AXX22174.1]
  C7M66_04950 [AXX18568.1]
  C7M66_02610 [AXX18126.1]
  C7M66_06975 [AXX18940.1]
GT4
  C7M66_22985 [AXX21880.1]
  C7M66_14700 [AXX20366.1]
  C7M66_22970 [AXX21877.1]
  C7M66_04955 [AXX18569.1]
  C7M66_14670 [AXX20360.1]
  C7M66_23070 [AXX21896.1]
  C7M66_22980 [AXX21879.1]
  C7M66_23075 [AXX21897.1]
  C7M66_14705 [AXX20367.1]
GT4+GT4+GT4
  C7M66_23065 [AXX21895.1]
GT5
  C7M66_13805 [AXX20201.1]
GT9
  C7M66_14710 [AXX20368.1]
  C7M66_14660 [AXX20358.1]
  C7M66_14665 [AXX20359.1]
  C7M66_14695 (RfaQ) [AXX20365.1]
GT19
  C7M66_10075 [AXX19510.1]
GT20
  C7M66_17840 (fragment) [AXX20927.1]
GT26
  C7M66_15970 [AXX20598.1]
GT28
  C7M66_18840 (MurG) [AXX21116.1]
GT30
  C7M66_14715 [AXX20369.1]
GT35
  C7M66_13765 [AXX20194.1]
  C7M66_13800 [AXX20200.1]
GT51
  C7M66_12255 [AXX19914.1]
  C7M66_11130 (MrcB) [AXX19705.1]
  C7M66_10175 (PbpC) [AXX19527.1]
  C7M66_13650 [AXX20173.1]
GT56
  C7M66_15960 [AXX20596.1]
  C7M66_17805 [AXX20920.1]
GT83
  C7M66_01490 [AXX17921.1]
GT119
  C7M66_18835 [AXX21115.1]
  C7M66_20910 [AXX21497.1]
GT120
  C7M66_15965 [AXX20597.1]
GT121
  C7M66_14675 [AXX20361.1]
GTnc
  C7M66_02615 [AXX18127.1]
CE4+GH153
  C7M66_08115 [AXX19154.1]
CE9
  C7M66_21070 [AXX21523.1]
CE11
  C7M66_18870 (LpxC) [AXX21122.1]
AA10
  C7M66_08525 [AXX19224.1]
CBM34+GH13
  C7M66_20095 [AXX21337.1]
CBM48+GH13
  C7M66_13815 [AXX20203.1]
  C7M66_13820 [AXX20204.1]
CBM50
  C7M66_04780 [AXX18535.1]
  C7M66_04440 [AXX18474.1]
  C7M66_10530 [AXX19591.1]
  C7M66_19150 [AXX21175.1]
CBM50+CBM50
  C7M66_17035 [AXX20782.1]